# Streptomycin biosynthesis - Candidatus Endolissoclinum faulkneri L2
KEGG pathway thal00521
Organism: Candidatus Endolissoclinum faulkneri L2 (Prokaryotes > Bacteria > Alphaproteobacteria > Endolissoclinum)
Derived from the reference map by orthology, which does not show that the pathway is active here.
Class: Metabolism > Biosynthesis of other secondary metabolites

Streptomycin is an aminocyclitol-aminoglycoside antibiotic produced by Streptomyces griseus. Streptomycin consists of aminocyclitol (streptidine), 6-deoxyhexose (streptose), and N-methyl-L-glucosamine moieties, which are formed by independent biosynthetic pathways. All of the moieties are derived from D-glucose. The streptidine moiety is synthesized via myo-inositol, which is then oxidized at C-1 and transaminated to give scyllo-inosamine. After phosphorylation, the compound is transamidinated by arginine. The same procedure is repeated at the C-3 position. The streptose moiety is made from D-glucose via a dTDP-glucose pathway. The exact biosynthetic route for the N-methyl-L-glucosamine moiety is unknown, though the biosynthetic gene cluster have been proposed.

[dTDP-L-Rha biosynthesis, Glc-1P => dTDP-L-Rha (module M00793, complete in this genome)]
Step 1: D-Glucose 1-phosphate => dTDP-glucose. dTTP + D-Glucose 1-phosphate <=> Diphosphate + dTDP-glucose (R02328, EC 2.7.7.24). Catalysed by glucose-1-phosphate thymidylyltransferase: rfbA (A1OE_863).
Step 2: dTDP-glucose => dTDP-4-oxo-6-deoxy-D-glucose. dTDP-glucose <=> dTDP-4-oxo-6-deoxy-D-glucose + H2O (R06513, EC 4.2.1.46). Catalysed by dTDP-glucose 4,6-dehydratase: rfbB (A1OE_861).
Step 3: dTDP-4-oxo-6-deoxy-D-glucose <=> dTDP-4-dehydro-beta-L-rhamnose (R06514, EC 5.1.3.13). Catalysed by dTDP-4-dehydrorhamnose 3,5-epimerase: rfbC (A1OE_1033).
Step 4: dTDP-4-dehydro-beta-L-rhamnose => dTDP-L-rhamnose. dTDP-L-rhamnose + NADP+ <=> dTDP-4-dehydro-beta-L-rhamnose + NADPH + H+ (R02777, EC 1.1.1.133). Catalysed by dTDP-4-dehydrorhamnose reductase: rfbD (A1OE_862).

[Further reactions]
- 1D-myo-Inositol 3-phosphate => myo-Inositol. 1D-myo-Inositol 3-phosphate + H2O <=> myo-Inositol + Orthophosphate (R01187, EC 3.1.3.25). Catalysed by myo-inositol-1(or 4)-monophosphatase: suhB (A1OE_959).

[Compounds on the reference map, across all species]
D-Glucose; D-Glucose 6-phosphate; D-Glucose 1-phosphate; myo-Inositol; Streptomycin; dTDP-4-dehydro-beta-L-rhamnose; 2,4,6/3,5-Pentahydroxycyclohexanone; dTDP-glucose; Streptidine 6-phosphate; Streptomycin 6-phosphate; 1-Amino-1-deoxy-scyllo-inositol; Dihydrostreptomycin 6-phosphate; 1-Amino-1-deoxy-scyllo-inositol 4-phosphate; 1-Guanidino-1-deoxy-scyllo-inositol 4-phosphate; 1D-1-Guanidino-3-amino-1,3-dideoxy-scyllo-inositol; dTDP-L-rhamnose; dTDP-L-dihydrostreptose; 1D-myo-Inositol 3-phosphate; 1-Guanidino-1-deoxy-scyllo-inositol; 1D-1-Guanidino-1-deoxy-3-dehydro-scyllo-inositol; O-(1->4)-alpha-L-Dihydrostreptosyl-streptidine 6-phosphate; NDP-N-methyl-L-glucosamine; N1-Amidinostreptamine 6-phosphate; dTDP-4-oxo-6-deoxy-D-glucose

[Modules complete in this genome]
- dTDP-L-Rha biosynthesis, Glc-1P => dTDP-L-Rha (M00793)

[Related pathways]
- Polyketide sugar unit biosynthesis
